Organism: Rhinopomastus cyanomelas. Proteins placed by automatic annotation (unreviewed entries).

Sub-pathway: (R)-mevalonate from acetyl-CoA
Step 2 of 3: hydroxymethylglutaryl-CoA synthase (EC 2.3.3.10). Genes: Hmgcs2 (RHICYA_R03720, A0A7L1MY68), Hmgcs1 (RHICYA_R14854, A0A7L1N093)
  acetoacetyl-CoA + acetyl-CoA + H2O = (3S)-3-hydroxy-3-methylglutaryl-CoA + CoA + H(+) [RHEA:10188]
Step 3 of 3: hydroxymethylglutaryl-CoA reductase (NADPH) (EC 1.1.1.34). Genes: Hmgcr (RHICYA_R07333, A0A7L1NP09)
  (R)-mevalonate + 2 NADP(+) + CoA = (3S)-3-hydroxy-3-methylglutaryl-CoA + 2 NADPH + 2 H(+) [RHEA:15989]

Pathway: (R)-mevalonate biosynthesis (metabolic intermediate biosynthesis) in Rhinopomastus cyanomelas.
